Cell wall organisation > hemicellulose > xylan > biosynthesis
Oryza sativa Kitaake, MapMan bin assignment (PLAZA 5.0)

Identifier: 21.2.2.1
Parent bin: Cell wall organisation > hemicellulose > xylan
Child terms with annotated genes: Cell wall organisation > hemicellulose > xylan > biosynthesis > galacturonosyltransferase (7); Cell wall organisation > hemicellulose > xylan > biosynthesis > glucuronosyltransferase activities (5); Cell wall organisation > hemicellulose > xylan > biosynthesis > xylosyltransferase activities (19); Cell wall organisation > hemicellulose > xylan > biosynthesis > xylan alpha-1,3-arabinosyltransferase (2)

Cell wall organisation > hemicellulose > xylan > biosynthesis > galacturonosyltransferase (7):
OsKitaake02g327600, OsKitaake03g147000, OsKitaake03g184900, OsKitaake03g289600, OsKitaake04g205500, OsKitaake06g099500, OsKitaake07g251500

Cell wall organisation > hemicellulose > xylan > biosynthesis > glucuronosyltransferase activities (5):
OsKitaake01g421600, OsKitaake05g168000, OsKitaake03g007500, OsKitaake02g207000, OsKitaake03g065700

Cell wall organisation > hemicellulose > xylan > biosynthesis > xylosyltransferase activities (19):
- OsKitaake01g012900
- OsKitaake01g040300
- OsKitaake01g277200
- OsKitaake01g455300
- OsKitaake01g455400
- OsKitaake01g455500
- OsKitaake02g149700
- OsKitaake02g189100
- OsKitaake03g137700
- OsKitaake04g001000
- OsKitaake04g112100
- OsKitaake04g287800
- OsKitaake05g017900
- OsKitaake05g260400
- OsKitaake06g153500
- OsKitaake06g260400
- OsKitaake07g284900
- OsKitaake10g040200
- OsKitaake10g050400

Cell wall organisation > hemicellulose > xylan > biosynthesis > xylan alpha-1,3-arabinosyltransferase (2):
OsKitaake02g149900, OsKitaake03g233600
